# Toluene degradation - Nguyenibacter sp. L1
KEGG pathway ngu00623
Organism: Nguyenibacter sp. L1 (Prokaryotes > Bacteria > Alphaproteobacteria > Nguyenibacter)
Projected from a reference pathway through KEGG orthologs, so not all of it need apply to this organism.
Class: Metabolism > Xenobiotics biodegradation and metabolism

[Reactions]
3-Chloro-2-methyldienelactone => 3-Chloro-2-methylmaleylacetate. 3-Chloro-2-methyldienelactone + H2O <=> 3-Chloro-2-methylmaleylacetate (R09220, EC 3.1.1.45). Catalysed by carboxymethylenebutenolidase: QN315_17125, QN315_07240.
2-Chloro-5-methyl-cis-dienelactone => 2-Chloro-5-methylmaleylacetate. 2-Chloro-5-methyl-cis-dienelactone + H2O <=> 2-Chloro-5-methylmaleylacetate (R09222, EC 3.1.1.45). Catalysed by carboxymethylenebutenolidase: QN315_17125, QN315_07240.
